Isopentenyl diphosphate biosynthesis via DXP pathway in Candidatus Pantoea carbekii

Class: Isoprenoid biosynthesis. Proteins placed by automatic annotation (unreviewed entries).

Sub-pathway: isopentenyl diphosphate from 1-deoxy-D-xylulose 5-phosphate
Step 1 of 6: 1-deoxy-D-xylulose-5-phosphate reductoisomerase (EC 1.1.1.267). Genes: dxr (HHS_04460, U3U2P9)
  2-C-methyl-D-erythritol 4-phosphate + NADP(+) = 1-deoxy-D-xylulose 5-phosphate + NADPH + H(+) [RHEA:13717]
Step 2 of 6: 2-C-methyl-D-erythritol 4-phosphate cytidylyltransferase (EC 2.7.7.60). Genes: ispD (HHS_01760, U3U224)
  2-C-methyl-D-erythritol 4-phosphate + CTP + H(+) = 4-CDP-2-C-methyl-D-erythritol + diphosphate [RHEA:13429]
Step 3 of 6: 4-(cytidine 5'-diphospho)-2-C-methyl-D-erythritol kinase (EC 2.7.1.148). Genes: ispE (HHS_05860, U3U326)
  4-CDP-2-C-methyl-D-erythritol + ATP = 4-CDP-2-C-methyl-D-erythritol 2-phosphate + ADP + H(+) [RHEA:18437]
Step 4 of 6: 2-C-methyl-D-erythritol 2,4-cyclodiphosphate synthase (EC 4.6.1.12). Genes: ispF (HHS_01770, U3U741)
  4-CDP-2-C-methyl-D-erythritol 2-phosphate = 2-C-methyl-D-erythritol 2,4-cyclic diphosphate + CMP [RHEA:23864]
Step 5 of 6: (E)-4-hydroxy-3-methylbut-2-enyl-diphosphate synthase (flavodoxin) (EC 1.17.7.3). Genes: ispG (HHS_04060, U3U2L8)
  (2E)-4-hydroxy-3-methylbut-2-enyl diphosphate + oxidized [flavodoxin] + H2O + 2 H(+) = 2-C-methyl-D-erythritol 2,4-cyclic diphosphate + reduced [flavodoxin] [RHEA:43604]
Step 6 of 6: 4-hydroxy-3-methylbut-2-enyl diphosphate reductase (EC 1.17.7.4). Genes: ispH (HHS_05000, U3U6A4)
  dimethylallyl diphosphate + 2 oxidized [2Fe-2S]-[ferredoxin] + H2O = (2E)-4-hydroxy-3-methylbut-2-enyl diphosphate + 2 reduced [2Fe-2S]-[ferredoxin] + 2 H(+) [RHEA:24825]
  isopentenyl diphosphate + 2 oxidized [2Fe-2S]-[ferredoxin] + H2O = (2E)-4-hydroxy-3-methylbut-2-enyl diphosphate + 2 reduced [2Fe-2S]-[ferredoxin] + 2 H(+) [RHEA:24488]
